1-deoxy-D-xylulose 5-phosphate biosynthesis in Kitasatospora setae KM-6054

Class: Metabolic intermediate biosynthesis. Proteins placed by automatic annotation (unreviewed entries).

Sub-pathway: 1-deoxy-D-xylulose 5-phosphate from D-glyceraldehyde 3-phosphate and pyruvate
Step 1 of 1: 1-deoxy-D-xylulose-5-phosphate synthase (EC 2.2.1.7). Genes: dxs (KSE_17560, E4N8P9), dxs (KSE_55030, E4NIE8)
  D-glyceraldehyde 3-phosphate + pyruvate + H(+) = 1-deoxy-D-xylulose 5-phosphate + CO2 [RHEA:12605]
